Organism: Gallus gallus

Receptors in cell-cell communication lists:
ACKR1: listed by ConnectomeDB2025; inferred from the human pair; PMID 15358176
CCR2: listed by ConnectomeDB2025; inferred from the human pair; PMID 15207250
CCR5: listed by ConnectomeDB2025; inferred from the human pair; PMID 15039444, 10488147, 15207250, 16339911
CCR8: listed by ConnectomeDB2025; inferred from the human pair; PMID 10419462, 12645948, 16221874, 9211859
CX3CR1: listed by ConnectomeDB2025; inferred from the human pair; PMID 20974991, 36790376

Ligand: CCLL4